Organism: Beta vulgaris subsp. vulgaris
Source: SugarbeetCyc enzyme list, placed on PMN pathways by enzyme name (computationally predicted pathway/genome database)

Reaction steps:
1. acetyl-CoA + H2O + oxaloacetate => citrate + coenzyme A + H+ (EC 2.3.3.3, 2.3.3.16, 2.3.3.1)
   enzyme: citrate synthase, encoded by BV4_073530_PPQQ, BV9_210550_PMQF, BV9_219850_CGGA
   follows step 6
2. citrate <=> cis-aconitate + H2O (EC 4.2.1.3)
   enzyme: aconitase, encoded by BV4_088410_HOGM
3. cis-aconitate + H2O <=> D-threo-isocitrate (EC 4.2.1.3)
   enzyme: aconitase, encoded by BV4_088410_HOGM
4. D-threo-isocitrate => glyoxylate + succinate (EC 4.1.3.1)
   enzyme: isocitrate lyase, encoded by BV8_190990_JUEM, BV8_191840_MQRG, BV1_023210_CHUJ, BV1_023220_CWWD, BV1_023230_IAFP, BV_013130_ZUDU, BV5_124430_QHME
5. acetyl-CoA + H2O + glyoxylate => H+ + (S)-malate + coenzyme A (EC 2.3.3.9)
   enzyme: malate synthase A, encoded by BV5_110660_JXRI
6. (S)-malate + NAD+ <=> oxaloacetate + NADH + H+ (EC 1.1.1.37)
   enzyme: malate dehydrogenase, encoded by BV8_197290_SFCK, BV4_085990_RZTO, BV9_222480_FPYP, BV9_224840_ZMJW, BV1_018360_ZWGX, BV_006710_GKQG, BV2_032690_WUGF, BV3_049020_TMWD, BV5_114690_TGDS, BV3_063330_YEQM, BV5_124340_WWKD, BV6_137210_JOYW

Genes (24): BV4_073530_PPQQ, BV9_210550_PMQF, BV9_219850_CGGA, BV4_088410_HOGM, BV8_190990_JUEM, BV8_191840_MQRG, BV1_023210_CHUJ, BV1_023220_CWWD, BV1_023230_IAFP, BV_013130_ZUDU, BV5_124430_QHME, BV5_110660_JXRI, BV8_197290_SFCK, BV4_085990_RZTO, BV9_222480_FPYP, BV9_224840_ZMJW, BV1_018360_ZWGX, BV_006710_GKQG, BV2_032690_WUGF, BV3_049020_TMWD, BV5_114690_TGDS, BV3_063330_YEQM, BV5_124340_WWKD, BV6_137210_JOYW

The pathway described above is: glyoxylate cycle

Identifier: GLYOXYLATE-BYPASS
Synonyms: glyoxylate bypass; glyoxylate shunt
Pathway class: Generation of Precursor Metabolites and Energy
Part of: superpathway of glyoxylate cycle and fatty acid degradation
Linked pathways: acetyl-CoA -> pyruvate decarboxylation to acetyl CoA; succinate -> Biosynthesis
Evidence in the reference record: experimental

Summary (from the reference record of this pathway):
General Information: The glyoxylate cycle is involved primarily in the conversion of lipids into carbohydrates, which occurs in germinating oil seeds (for an overview, see superpathway of glyoxylate cycle and fatty acid degradation). This pathway is essentially a modified version of the TCA cycle (see TCA cycle II (plants and fungi)) that bypasses those steps in the cycle that lead to a loss of CO2. This pathway uses a two-step bypass (compared to the TCA cycle), which converts D-isocitrate to form succinate and (S)-malate via the formation of glyoxylate. The two enzymes responsible for this bypass are isocitrate lyase (EC 4.1.3.1) and malate synthase (EC 2.3.3.9).
